# One carbon pool by folate - Acidianus sp. HS-5
KEGG pathway acih00670
Organism: Acidianus sp. HS-5 (Prokaryotes > Archaea > Thermoproteota > Acidianus)
Genes are placed on KEGG's reference pathway by orthology. The organism may not use every step.
Class: Metabolism > Metabolism of cofactors and vitamins

Reactions
- Tetrahydrofolate <=> 5,10-Methylenetetrahydrofolate. 5,10-Methylenetetrahydrofolate + Glycine + H2O <=> Tetrahydrofolate + L-Serine (R00945, EC 2.1.2.1). Catalysed by glycine hydroxymethyltransferase: HS5_27070.
- Tetrahydrofolate <=> 5,10-Methylenetetrahydrofolate. [Protein]-S8-aminomethyldihydrolipoyllysine + Tetrahydrofolate <=> Dihydrolipoylprotein + 5,10-Methylenetetrahydrofolate + Ammonia (R04125, EC 2.1.2.10). Catalysed by glycine cleavage system T protein (aminomethyltransferase): HS5_27370.
- 5,10-Methylenetetrahydrofolate <=> Tetrahydrofolate. 5,10-Methylenetetrahydrofolate + dUMP + NADPH + H+ <=> Tetrahydrofolate + dTMP + NADP+ (R06613, EC 2.1.1.148). Catalysed by thymidylate synthase (FAD): HS5_25950.
- 5,10-Methenyltetrahydrofolate => Folinic acid. Folinic acid <=> 5,10-Methenyltetrahydrofolate + H2O (R02300, EC 2.1.2.10). Catalysed by glycine cleavage system T protein (aminomethyltransferase): HS5_27370.
- Folinic acid => 5,10-Methenyltetrahydrofolate. ATP + Folinic acid + H+ <=> ADP + Orthophosphate + 5,10-Methenyltetrahydrofolate (R02301, EC 6.3.3.2). Catalysed by 5-formyltetrahydrofolate cyclo-ligase: HS5_13760.

Modules complete in this genome
- Glycine cleavage system (M00621)
